Organism: Solanum tuberosum
Source: MapMan bin assignment (Mercator4 v7, UniTato)

Piccolo module (7):
Soltu.DM.02G003800 Soltu.DM.02G021460 Soltu.DM.09G021530 Soltu.DM.09G026720 Soltu.DM.09G028070 Soltu.DM.10G029570 Soltu.DM.11G010510

Assembly platform (3):
Soltu.DM.09G017870, Soltu.DM.06G033730, Soltu.DM.02G023890

TINTIN module (6):
Soltu.DM.02G028170 Soltu.DM.04G033160 Soltu.DM.05G000670 Soltu.DM.05G000680 Soltu.DM.05G000690 Soltu.DM.10G002610

4 (4):
Soltu.DM.01G025160, Soltu.DM.02G023990, Soltu.DM.04G032010, Soltu.DM.12G012410

Regulatory component *(BRD6) (3):
PGSC0003DMG400010827, Soltu.DM.01G028200, Soltu.DM.02G018190

MapMan bin: Chromatin organisation > post-translational histone modification > histone acetylation > NuA4 histone acetyltransferase complex
Identifier: 11.3.2.1
Parent bin: Chromatin organisation > post-translational histone modification > histone acetylation
Child terms with annotated genes: Chromatin organisation > post-translational histone modification > histone acetylation > NuA4 histone acetyltransferase complex > Piccolo module (7); Chromatin organisation > post-translational histone modification > histone acetylation > NuA4 histone acetyltransferase complex > assembly platform (3); Chromatin organisation > post-translational histone modification > histone acetylation > NuA4 histone acetyltransferase complex > TINTIN module (6); 11 > 3 > 2 > 1 > 4 (4); Chromatin organisation > post-translational histone modification > histone acetylation > NuA4 histone acetyltransferase complex > regulatory component *(BRD6) (3)
